D-Alanine metabolism in Azospirillum sp. (strain B510)
Subsystem of Path2Models BMID000000141820, a genome-scale metabolic model of Azospirillum sp. (strain B510). It holds 3 reactions and 8 genes.
The model assigns no subsystems; reactions are grouped by the KEGG pathway of their KEGG reaction, so a group may be only a fragment of its pathway. Arrows are two-way because the pipeline did not curate directions.

reaction | equation | compartment | EC | gene rule | PMID
D-alanine:D-alanine ligase (ADP-forming) | H(+) + D-alanyl-D-alanine + ADP + phosphate <=> 2 D-alanine zwitterion + ATP | intracellular | 6.3.2.4 | AZL_020850 or MetaCyc_GBYD_2118_MONOMER | -
D-Alanine:2-oxoglutarate aminotransferase | pyruvate + D-glutamate <=> D-alanine zwitterion + 2-oxoglutarate | intracellular | 2.6.1.21 | AZL_a08320 or MetaCyc_GBYD_3802_MONOMER | -
alanine racemase | D-alanine zwitterion <=> L-alanine zwitterion | intracellular | 5.1.1.1 | AZL_b00500 or AZL_e01720 or MetaCyc_GBYD_5985_MONOMER or MetaCyc_GBYD_4158_MONOMER | -